Glycerolipid metabolism in Rhodococcus corynebacterioides NBRC 14404
Subsystem of EMBL GEMs Rhodococcus corynebacterioides NBRC 14404, a genome-scale metabolic model of Rhodococcus corynebacterioides NBRC 14404. It holds 3 reactions and 5 genes.
The model file names no subsystems; reactions are grouped by the subsystem or pathway that their identifiers have in BiGG, VMH, KEGG or MetaCyc, so a group may be only a fragment of its pathway.

1. Alcohol dehydrogenase  glycerol  NADP, EC 1.1.1.72
   D-Glyceraldehyde + H+ + NADPH -> Glycerol + NADP+  (cytosol)
   Genes: RC2_RS01490 [WP_068148295_1]

2. Dihydroxyacetone kinase, EC 2.7.1.29
   ATP + Dihydroxyacetone -> ADP + Dihydroxyacetone phosphate + H+  (cytosol)
   Genes: RC2_RS17045 [WP_068145587_1] or WP_082895463.1

3. D-Glyceraldehyde dehydrogenase, EC 1.2.1.3
   D-Glyceraldehyde + H2O + NAD+ -> (R)-Glycerate + 2 H+ + NADH  (cytosol)
   Genes: RC2_RS03880 [WP_068146188_1] or exaC [WP_068151381_1]

Genes: RC2_RS01490, RC2_RS17045, WP_082895463.1, RC2_RS03880, exaC